# Protein translocation > mitochondrion > outer mitochondrion membrane SAM insertion system

Organism: Phyllostachys edulis
Source: MapMan bin assignment (PLAZA 5.0)

Protein translocation > mitochondrion > outer mitochondrion membrane SAM insertion system > component SAM/Tob55 (4):
- PH02Gene34902
- PH02Gene19229
- PH02Gene17492
- PH02Gene18922

Protein translocation > mitochondrion > outer mitochondrion membrane SAM insertion system > component Metaxin (2):
- PH02Gene12710
- PH02Gene17254

Identifier: 23.2.2
Parent bin: Protein translocation > mitochondrion
Child terms with annotated genes: Protein translocation > mitochondrion > outer mitochondrion membrane SAM insertion system > component SAM/Tob55 (4); Protein translocation > mitochondrion > outer mitochondrion membrane SAM insertion system > component Metaxin (2)
